superpathway of L-isoleucine biosynthesis I

Organism: Glycine max
Source: SoyCyc table of 20230103 (computationally predicted pathway/genome database)

Identifier: PWY-3001
Pathway class: L-isoleucine Biosynthesis
Sub-pathways: L-isoleucine biosynthesis I (from threonine); L-threonine biosynthesis; L-homoserine biosynthesis; L-aspartate biosynthesis
Linked pathways: oxaloacetate -> TCA cycle I (prokaryotic)
Evidence in the reference record: computational

Summary (from the reference record of this pathway):
In AraCyc: This pathway has been computationally predicted to exist in Arabidopsis thaliana and has been filtered through a preliminary screen of human curation, during which it was assessed, based on various cues found in the literature (e.g.: chemical compounds found in Arabidopsis; mention of pathway/reactions), that the pathway might be relevant in Arabidopsis. Nevertheless, its existence in Arabidopsis requires to be experimentally ascertained. Further curation will ensue to confirm the first pass of validation.

Reactions in order:
[L-aspartate biosynthesis]
1. oxaloacetate + L-glutamate <=> L-aspartate + 2-oxoglutarate (EC 2.6.1.1; ASPAMINOTRANS-RXN)
   enzyme: aspartate transaminase, encoded by Glyma.16G203600, Glyma.04G080700, Glyma.17G216000, Glyma.08G138800, Glyma.01G131100, Glyma.11G238200, Glyma.11G238300, Glyma.09G152700, Glyma.05G181000, Glyma.14G111800, Glyma.06G275700, Glyma.06G082400, Glyma.03G037609
[L-homoserine biosynthesis]
2. L-aspartate + ATP => L-aspartyl-4-phosphate + ADP (EC 2.7.2.4; ASPARTATEKIN-RXN)
   enzyme: aspartate kinase, encoded by Glyma.16G049300, Glyma.16G147300, Glyma.02G066100, Glyma.08G107800, Glyma.13G048133, Glyma.13G048300, Glyma.19G102100, Glyma.18G002866
3. L-aspartyl-4-phosphate + NADPH + H+ <=> L-aspartate 4-semialdehyde + phosphate + NADP+ (EC 1.2.1.11; ASPARTATE-SEMIALDEHYDE-DEHYDROGENASE-RXN)
   enzyme: aspartate-semialdehyde dehydrogenase, encoded by Glyma.08G047800, Glyma.08G079050, Glyma.05G240700
4. L-aspartate 4-semialdehyde + NAD(P)H + H+ => L-homoserine + NAD(P)+ (EC 1.1.1.3; HOMOSERDEHYDROG-RXN)
   enzyme: homoserine dehydrogenase, encoded by Glyma.20G053200, Glyma.08G107800, Glyma.13G048133, Glyma.13G048300, Glyma.18G002866, Glyma.18G002932
[L-threonine biosynthesis]
5. L-homoserine + ATP => H+ + O-phospho-L-homoserine + ADP (EC 2.7.1.39; HOMOSERKIN-RXN)
   enzyme: homoserine kinase, encoded by Glyma.14G001000
6. O-phospho-L-homoserine + H2O => phosphate + L-threonine (EC 4.2.3.1; THRESYN-RXN)
   enzyme: threonine synthase, encoded by Glyma.17G052000, Glyma.15G027000, Glyma.13G347100
[L-isoleucine biosynthesis I (from threonine)]
7. L-threonine => (Z)-2-aminobutenoate + H2O (RXN-15122)
   enzyme: enzyme, encoded by Glyma.10G064000, Glyma.13G148600
8. (Z)-2-aminobutenoate => 2-iminobutanoate (RXN-15121; spontaneous)
9. 2-iminobutanoate + H2O => 2-oxobutanoate + ammonium (EC 3.5.99.10; RXN-15123; spontaneous)
   follows step 7
10. H+ + pyruvate + 2-oxobutanoate => (S)-2-aceto-2-hydroxybutanoate + CO2 (EC 2.2.1.6; ACETOOHBUTSYN-RXN)
   no enzyme is linked to this step in the database
   follows step 7
11. H+ + (S)-2-aceto-2-hydroxybutanoate + NADPH => (R)-2,3-dihydroxy-3-methylpentanoate + NADP+ (EC 1.1.1.86; ACETOOHBUTREDUCTOISOM-RXN)
   no enzyme is linked to this step in the database
12. (R)-2,3-dihydroxy-3-methylpentanoate => (3S)-3-methyl-2-oxopentanoate + H2O (EC 4.2.1.9; DIHYDROXYMETVALDEHYDRAT-RXN)
   no enzyme is linked to this step in the database
13. L-glutamate + (3S)-3-methyl-2-oxopentanoate => L-isoleucine + 2-oxoglutarate (EC 2.6.1.42; BRANCHED-CHAINAMINOTRANSFERILEU-RXN)
   no enzyme is linked to this step in the database

Genes (32): Glyma.16G203600, Glyma.04G080700, Glyma.17G216000, Glyma.08G138800, Glyma.01G131100, Glyma.11G238200, Glyma.11G238300, Glyma.09G152700, Glyma.05G181000, Glyma.14G111800, Glyma.06G275700, Glyma.06G082400, Glyma.03G037609, Glyma.16G049300, Glyma.16G147300, Glyma.02G066100, Glyma.08G107800, Glyma.13G048133, Glyma.13G048300, Glyma.19G102100, Glyma.18G002866, Glyma.08G047800, Glyma.08G079050, Glyma.05G240700, Glyma.20G053200, Glyma.18G002932, Glyma.14G001000, Glyma.17G052000, Glyma.15G027000, Glyma.13G347100, Glyma.10G064000, Glyma.13G148600
